One subsystem of Path2Models BMID000000141080, a genome-scale metabolic model of Picrophilus torridus (strain ATCC 700027 / DSM 9790 / JCM 10055 / NBRC 100828): 7 reactions and 6 genes.
The model assigns no subsystems; reactions are grouped by the KEGG pathway of their KEGG reaction, so a group may be only a fragment of its pathway. Arrows are two-way because the pipeline did not curate directions.

1. butanoyl-CoA:acetyl-CoA C-butanoyltransferase, EC 2.3.1.155, 2.3.1.16, 2.3.1.9
   CoA + 3-oxohexanoyl-CoA ⇌ acetyl-CoA(4-) + butanoyl-CoA  (intracellular)
   Genes: PTO0383 or PTO1023 or PTO1188 or PTO1505

2. hexadecanoyl-CoA:NADP+ trans-2-oxidoreductase, EC 1.3.1.38, 1.3.1.8
   H(+) + (E)-hexadec-2-enoyl-CoA + NADPH ⇌ NADP(+) + palmitoyl-CoA  (intracellular)
   Genes: PTO0830 or PTO1024

3. trans-Tetradec-2-enoyl-CoA reductase, EC 1.3.1.38, 1.3.1.8
   H(+) + NADPH + trans-tetradec-2-enoyl-CoA ⇌ myristoyl-CoA(4-) + NADP(+)  (intracellular)
   Genes: PTO0830 or PTO1024

4. trans-Dodec-2-enoyl-CoA reductase, EC 1.3.1.38, 1.3.1.8
   H(+) + NADPH + trans-dodec-2-enoyl-CoA(4-) ⇌ lauroyl-CoA(4-) + NADP(+)  (intracellular)
   Genes: PTO0830 or PTO1024

5. trans-Dec-2-enoyl-CoA reductase, EC 1.3.1.38, 1.3.1.8
   H(+) + trans-dec-2-enoyl-CoA + NADPH ⇌ decanoyl-CoA + NADP(+)  (intracellular)
   Genes: PTO0830 or PTO1024

6. trans-Oct-2-enoyl-CoA reductase, EC 1.3.1.38, 1.3.1.8
   H(+) + NADPH + trans-oct-2-enoyl-CoA ⇌ octanoyl-CoA(4-) + NADP(+)  (intracellular)
   Genes: PTO0830 or PTO1024

7. trans-Hex-2-enoyl-CoA reductase, EC 1.3.1.38, 1.3.1.8
   H(+) + NADPH + trans-hex-2-enoyl-CoA ⇌ NADP(+) + hexanoyl-CoA  (intracellular)
   Genes: PTO0830 or PTO1024

Genes: PTO0383, PTO1023, PTO1188, PTO1505, PTO0830, PTO1024

Subsystem: Fatty acid elongation